Organism: Ignavigranum ruoffiae CPL 242382-20, genome GCF_023195815.2 (Bacilli); 1 of 4 orthologous groups of one pathway present.

- SerA, Phosphoglycerate dehydrogenase (COG0111; EC 1.1.1.95): M0R79_RS05230 (WP_248416095.1, 317 aa), M0R79_RS08065 (WP_248417133.1, 334 aa)
  (2R)-3-phosphoglycerate + NAD(+) = 3-phosphooxypyruvate + NADH + H(+)
Not found in this genome: SerC (COG1932), SerB (COG0560), GlyA (COG0112)

Pathway or system: Serine biosynthesis.
